Halomicrobium sp. LC1Hm
=======================

Carbohydrate-active enzymes of this genome, by CAZy family (locus or protein name [GenBank protein]).
Taxonomy ID: 2610902
Lineage: cellular organisms; Archaea; Methanobacteriati; Methanobacteriota; Stenosarchaea group; Halobacteria; Halobacteriales; Haloarculaceae; Halomicrobium; unclassified Halomicrobium
Glycoside Hydrolases (GH) in 28 proteins; GlycosylTransferases (GT) in 26 proteins; Polysaccharide Lyases (PL) in 1 proteins; Auxiliary Activitys (AA) in 1 proteins; Carbohydrate-Binding Modules (CBM) in 16 proteins

GH2 (3): LC1Hm_1176 (Lacz2) [QGA82233.1]; LC1Hm_0425 (LacZ) [QGA81489.1]; LC1Hm_4132 (LacZ) [QGA84464.1]
GH3 (3): LC1Hm_1210 (BglX) [QGA82267.1]; LC1Hm_2617 (Bglx2) [QGA83650.1]; LC1Hm_2524 (NagZ) [QGA83558.1]
GH4 (1): LC1Hm_4049 (MelA) [QGA84384.1]
GH9 (1): LC1Hm_0270 [QGA81336.1]
GH13 (3): LC1Hm_2615 (Amya2) [QGA83648.1]; LC1Hm_1562 (MalL) [QGA82609.1]; LC1Hm_2614 (AmyA) [QGA83647.1]
GH18 (1): LC1Hm_1158 [QGA82215.1]
GH29 (2): LC1Hm_1157 [QGA82214.1]; LC1Hm_1173 (AfuC) [QGA82230.1]
GH32 (1): LC1Hm_1261 (SacC) [QGA82317.1]
GH38 (1): LC1Hm_1177 (Ams1) [QGA82234.1]
GH68 (1): LC1Hm_1260 (SacB) [QGA82316.1]
GH88 (1): LC1Hm_4127 (UgL) [QGA84459.1]
GH154 (1): LC1Hm_4123 [QGA84455.1]
GH179 (1): LC1Hm_0352 (Mvim3) [QGA81417.1]
GHnc (1): LC1Hm_2335 (Lacz3) [QGA83369.1]
GT2 (11): LC1Hm_2221 [QGA83256.1]; LC1Hm_1371 [QGA82425.1]; LC1Hm_1367 [QGA82421.1]; LC1Hm_1856 [QGA82898.1]; LC1Hm_2548 [QGA83582.1]; LC1Hm_2705 [QGA83738.1]; LC1Hm_0840 (AglO) [QGA81902.1]; LC1Hm_2097 (AglG) [QGA83133.1]; LC1Hm_1545 [QGA82592.1]; LC1Hm_2386 (AglD) [QGA83420.1]; LC1Hm_0849 [QGA81911.1]
GT4 (10): LC1Hm_0848 (AglL) [QGA81910.1]; LC1Hm_2098 (Rfag2) [QGA83134.1]; LC1Hm_0861 (RfaG) [QGA81923.1]; LC1Hm_2102 (Agll6) [QGA83138.1]; LC1Hm_2491 (Agll7) [QGA83525.1]; LC1Hm_0859 [QGA81921.1]; LC1Hm_1318 (Agll2) [QGA82373.1]; LC1Hm_1345 (Agll4) [QGA82399.1]; LC1Hm_1319 (Agll3) [QGA82374.1]; LC1Hm_2101 (Agll5) [QGA83137.1]
GT66 (2): LC1Hm_2096 (AglB) [QGA83132.1]; LC1Hm_0839 (AglS) [QGA81901.1]
GT75 (1): LC1Hm_1539 [QGA82586.1]
GT81 (1): LC1Hm_2367 (GpgS) [QGA83401.1]
GTnc (1): LC1Hm_3157 (fragment) [QGA84180.1]
PL8 (1): LC1Hm_4133 (HysA) [QGA84465.1]
AA10+CBM5+CBM5 (1): LC1Hm_0586 (CpbD) (fragment) [QGA81650.1]
CBM5+CBM5 (2): LC1Hm_2080 [QGA83116.1]; LC1Hm_0354 [QGA81419.1]
CBM5+CBM5+GH18 (5): LC1Hm_2270 [QGA83305.1]; LC1Hm_0822 (ChiA) [QGA81884.1]; LC1Hm_2271 [QGA83306.1]; LC1Hm_2272 [QGA83307.1]; LC1Hm_2273 [QGA83308.1]
CBM5+CBM5+GH20 (1): LC1Hm_0809 [QGA81871.1]
CBM5+GH18 (1): LC1Hm_0070 [QGA81140.1]
CBM13 (1): LC1Hm_0602 [QGA81666.1]
CBM96+CBM96 (1): LC1Hm_4134 (Hysa2) [QGA84466.1]
CBM108 (4): LC1Hm_1595 [QGA82641.1]; LC1Hm_0350 [QGA81415.1]; LC1Hm_1154 [QGA82211.1]; LC1Hm_1596 [QGA82642.1]